Organism: Billgrantia pellis. Proteins placed by automatic annotation (unreviewed entries).

Sub-pathway: (S)-3-hydroxy-3-methylglutaryl-CoA from (R)-mevalonate
Step 1 of 1: hydroxymethylglutaryl-CoA reductase (EC 1.1.1.88). Genes: F0A17_11300 (A0A7V7FZ23)
  (R)-mevalonate + 2 NAD(+) + CoA = (3S)-3-hydroxy-3-methylglutaryl-CoA + 2 NADH + 2 H(+) [RHEA:14833]

Pathway: (R)-mevalonate degradation (metabolic intermediate metabolism) in Billgrantia pellis.
